Organism: Caballeronia cordobensis. Proteins placed by automatic annotation (unreviewed entries).

Sub-pathway: UDP-alpha-D-glucuronate from UDP-alpha-D-glucose
Step 1 of 1: UDP-glucose 6-dehydrogenase (EC 1.1.1.22). Genes: AWB70_07121 (A0A158JND9)
  UDP-alpha-D-glucose + 2 NAD(+) + H2O = UDP-alpha-D-glucuronate + 2 NADH + 3 H(+) [RHEA:23596]

Pathway: UDP-alpha-D-glucuronate biosynthesis (nucleotide-sugar biosynthesis) in Caballeronia cordobensis.
